# Fructose and mannose metabolism - Butyrivibrio hungatei
KEGG pathway bhu00051
Organism: Butyrivibrio hungatei (Prokaryotes > Bacteria > Clostridia > Butyrivibrio)
The steps and any description are KEGG's general ones. This genome's genes are matched to them by orthology.
Class: Metabolism > Carbohydrate metabolism

GDP-D-Rha biosynthesis, GDP-Man => GDP-D-Rha (module M01018, complete in this genome)
1) GDP-mannose => GDP-4-dehydro-6-deoxy-D-mannose. GDP-mannose <=> GDP-4-dehydro-6-deoxy-D-mannose + H2O (R00888, EC 4.2.1.47). Catalysed by GDPmannose 4,6-dehydratase: bhn_I2439.
2) GDP-4-dehydro-6-deoxy-D-mannose <=> GDP-6-deoxy-D-mannose. GDP-6-deoxy-D-mannose + NAD+ <=> GDP-4-dehydro-6-deoxy-D-mannose + NADH + H+ (R03397, EC 1.1.1.281). Catalysed by GDP-4-dehydro-6-deoxy-D-mannose reductase: bhn_I0589. Alternatively: GDP-6-deoxy-D-mannose + NADP+ <=> GDP-4-dehydro-6-deoxy-D-mannose + NADPH + H+ (R03399, EC 1.1.1.281). Catalysed by GDP-4-dehydro-6-deoxy-D-mannose reductase: bhn_I0589.

Further reactions
D-Mannose 1-phosphate => GDP-mannose. GTP + D-Mannose 1-phosphate <=> Diphosphate + GDP-mannose (R00885, EC 2.7.7.13). Catalysed by mannose-1-phosphate guanylyltransferase: bhn_I0503.
GDP-4-dehydro-6-deoxy-D-mannose => GDP-L-fucose. GDP-L-fucose + NADP+ <=> GDP-4-dehydro-6-deoxy-D-mannose + NADPH + H+ (R05692, EC 1.1.1.271). Catalysed by GDP-L-fucose synthase: bhn_I2440.
D-Fructose => D-Fructose 6-phosphate. ATP + D-Fructose <=> ADP + D-Fructose 6-phosphate (R00760, EC 2.7.1.4). Catalysed by fructokinase: bhn_I0107, bhn_I0583.
D-Fructose 6-phosphate => D-Fructose 1,6-bisphosphate. ATP + D-Fructose 6-phosphate <=> ADP + D-Fructose 1,6-bisphosphate (R00756, EC 2.7.1.11). Catalysed by 6-phosphofructokinase 1: bhn_I0210; ATP-dependent phosphofructokinase / diphosphate-dependent phosphofructokinase: bhn_I2558, bhn_I1602, bhn_I1957.
D-Fructose 6-phosphate <=> D-Fructose 1,6-bisphosphate. Diphosphate + D-Fructose 6-phosphate <=> Orthophosphate + D-Fructose 1,6-bisphosphate (R00764, EC 2.7.1.90). Catalysed by ATP-dependent phosphofructokinase / diphosphate-dependent phosphofructokinase: bhn_I2558, bhn_I1602, bhn_I1957.
D-Fructose 1,6-bisphosphate <=> D-Glyceraldehyde 3-phosphate. D-Fructose 1,6-bisphosphate <=> Glycerone phosphate + D-Glyceraldehyde 3-phosphate (R01068, EC 4.1.2.13). Catalysed by fructose-bisphosphate aldolase, class II: bhn_I2701.
D-Glyceraldehyde 3-phosphate <=> Glycerone phosphate (R01015, EC 5.3.1.1). Catalysed by triosephosphate isomerase (TIM): bhn_I1850.
D-Fructose 1-phosphate <=> Glycerone phosphate + D-Glyceraldehyde (R02568, EC 4.1.2.13). Catalysed by fructose-bisphosphate aldolase, class II: bhn_I2701.
D-Fructose 1-phosphate => D-Fructose 1,6-bisphosphate. ATP + D-Fructose 1-phosphate <=> ADP + D-Fructose 1,6-bisphosphate (R13203, EC 2.7.1.56). Catalysed by 1-phosphofructokinase: bhn_I1911.
D-Fructose => D-Fructose 1-phosphate. Protein N(pi)-phospho-L-histidine + D-Fructose <=> Protein histidine + D-Fructose 1-phosphate (R03232, EC 2.7.1.202). Catalysed by fructose PTS system EIIBC or EIIC component: bhn_I1912.
L-Rhamnulose => L-Rhamnulose 1-phosphate. ATP + L-Rhamnulose <=> ADP + L-Rhamnulose 1-phosphate (R03014, EC 2.7.1.5). Catalysed by rhamnulokinase: bhn_I1060.
L-Rhamnulose 1-phosphate => (S)-Lactaldehyde + Glycerone phosphate. L-Rhamnulose 1-phosphate <=> Glycerone phosphate + (S)-Lactaldehyde (R02263, EC 4.1.2.19). Catalysed by rhamnulose-1-phosphate aldolase: bhn_I1061.
D-Allose 6-phosphate <=> D-Allulose 6-phosphate (R09030, EC 5.3.1.6). Catalysed by ribose 5-phosphate isomerase B: bhn_I2524, bhn_I0374.

Modules complete in this genome
GDP-L-Fuc biosynthesis, GDP-Man => GDP-L-Fuc (M01016)
GDP-D-Rha biosynthesis, GDP-Man => GDP-D-Rha (M01018)
